Organism: Pukyongiella litopenaei. Proteins placed by automatic annotation (unreviewed entries).

Sub-pathway: iminoaspartate from L-aspartate (dehydrogenase route)
Step 1 of 1: aspartate dehydrogenase (EC 1.4.1.21). Genes: nadX (C6Y53_19825, A0A5C2H683)
  L-aspartate + NAD(+) + H2O = oxaloacetate + NH4(+) + NADH + H(+) [RHEA:11788]
  L-aspartate + NADP(+) + H2O = oxaloacetate + NH4(+) + NADPH + H(+) [RHEA:11784]

Sub-pathway: nicotinate D-ribonucleotide from nicotinate
Step 1 of 1: nicotinate phosphoribosyltransferase (EC 6.3.4.21). Genes: pncB (C6Y53_07690, A0A2S0MNZ3)
  5-phospho-alpha-D-ribose 1-diphosphate + nicotinate + ATP + H2O = nicotinate beta-D-ribonucleotide + ADP + phosphate + diphosphate [RHEA:36163]

Sub-pathway: deamido-NAD(+) from nicotinate D-ribonucleotide
Step 1 of 1: nicotinate-nucleotide adenylyltransferase (EC 2.7.7.18). Genes: nadD (C6Y53_07770, A0A2S0MNZ2)
  nicotinate beta-D-ribonucleotide + ATP + H(+) = deamido-NAD(+) + diphosphate [RHEA:22860]

Sub-pathway: NAD(+) from deamido-NAD(+) (L-Gln route)
Step 1 of 1: NAD(+) synthase (glutamine-hydrolyzing) (EC 6.3.5.1). Genes: nadE (C6Y53_07850, A0A2S0MP23)
  deamido-NAD(+) + L-glutamine + ATP + H2O = L-glutamate + AMP + diphosphate + NAD(+) + H(+) [RHEA:24384]

Sub-pathway: quinolinate from L-kynurenine
Step 2 of 3: kynureninase (EC 3.7.1.3). Genes: kynU (C6Y53_13865, A0A2S0MSF7)
  3-hydroxy-L-kynurenine + H2O = 3-hydroxyanthranilate + L-alanine + H(+) [RHEA:25143]
  L-kynurenine + H2O = anthranilate + L-alanine + H(+) [RHEA:16813]
Step 3 of 3: 3-hydroxyanthranilate 3,4-dioxygenase (EC 1.13.11.6). Genes: nbaC (C6Y53_19810, A0A5C2H9I7)
  3-hydroxyanthranilate + O2 = (2Z,4Z)-2-amino-3-carboxymuconate 6-semialdehyde [RHEA:17953]

Pathway: NAD(+) biosynthesis (cofactor biosynthesis) in Pukyongiella litopenaei.
